MapMan bin: Cell cycle organisation > organellar DNA replication
Species: Eucalyptus grandis
Database: MapMan bin assignment (PLAZA 5.0)
Identifier: 13.5
Parent bin: Cell cycle organisation
Child terms with annotated genes: Cell cycle organisation > organellar DNA replication > DNA polymerase (POP) (1); Cell cycle organisation > organellar DNA replication > DNA primase and helicase (TWINKLE) (1); Cell cycle organisation > organellar DNA replication > DNA gyrase complex (2); Cell cycle organisation > organellar DNA replication > type-Ia DNA topoisomerase (1); Cell cycle organisation > organellar DNA replication > single-stranded DNA (ssDNA) maintenance (5); Cell cycle organisation > organellar DNA replication > RNA primer removal (2); Cell cycle organisation > organellar DNA replication > DNA recombination (6); Cell cycle organisation > organellar DNA replication > genome stability maintenance (11)

Cell cycle organisation > organellar DNA replication > DNA polymerase (POP) (1):
LOC104448335

Cell cycle organisation > organellar DNA replication > DNA primase and helicase (TWINKLE) (1):
- LOC104441581 (twinkle homolog protein, chloroplastic/mitochondrial)

Cell cycle organisation > organellar DNA replication > DNA gyrase complex (2):
LOC104421174, LOC104444038

Cell cycle organisation > organellar DNA replication > type-Ia DNA topoisomerase (1):
- LOC104437275 (DNA topoisomerase 1)

Cell cycle organisation > organellar DNA replication > single-stranded DNA (ssDNA) maintenance (5):
- LOC104414648 (single-stranded DNA-binding protein, mitochondrial)
- LOC104421330 (single-stranded DNA-binding protein, mitochondrial)
- LOC104427426 (protein OSB2, chloroplastic)
- LOC104434082 (protein OSB2, chloroplastic)
- LOC104449353 (protein OSB1, mitochondrial)

Cell cycle organisation > organellar DNA replication > RNA primer removal (2):
- LOC104432514 (DNA polymerase I)
- LOC104450782 (5'-3' exonuclease)

Cell cycle organisation > organellar DNA replication > DNA recombination (6):
LOC104422236 LOC104424980 LOC104433892 LOC104450743 LOC104453975 LOC108957812

Cell cycle organisation > organellar DNA replication > genome stability maintenance (11):
Eucgr.C03475 Eucgr.G00548 Eucgr.J02926 Eucgr.L02896 LOC104414413 LOC104423059 LOC104436468 LOC104444658 LOC104448661 LOC104449096 LOC104453713
